Organism: Buchnera aphidicola (Therioaphis trifolii). Proteins placed by automatic annotation (unreviewed entries).

Sub-pathway: UDP from UMP (UMPK route)
Step 1 of 1: UMP kinase (EC 2.7.4.22). Genes: pyrH (D9V81_00805, A0A4D6YD28)
  UMP + ATP = UDP + ADP [RHEA:24400]

Pathway: CTP biosynthesis via de novo pathway (pyrimidine metabolism) in Buchnera aphidicola (Therioaphis trifolii).
